Organism: Pisum sativum
Source: MapMan bin assignment (PLAZA 5.0)

Genes assigned to this bin (3):
- Psat5g052280
- Psat1g024600
- Psat4g042720

MapMan bin: Lipid metabolism > fatty acid biosynthesis > plastidial fatty acid synthase (ptFAS) system > termination of fatty acid chains > palmitoyl-ACP thioesterase (FATB)
Identifier: 5.1.4.7.2
Parent bin: Lipid metabolism > fatty acid biosynthesis > plastidial fatty acid synthase (ptFAS) system > termination of fatty acid chains
